Glycerolipid metabolism in Casuarius casuarius

Class: Lipid metabolism. Proteins placed by automatic annotation (unreviewed entries).

Member: diacylglycerol kinase (ATP) (EC 2.7.1.107). Genes: Dgkh (CASCAS_R03633, A0A7K8N124)
  a 1,2-diacyl-sn-glycerol + ATP = a 1,2-diacyl-sn-glycero-3-phosphate + ADP + H(+) [RHEA:10272]
  1,2-di-(9Z-octadecenoyl)-sn-glycerol + ATP = 1,2-di-(9Z-octadecenoyl)-sn-glycero-3-phosphate + ADP + H(+) [RHEA:40327]
Member: diacylglycerol kinase (ATP) (EC 2.7.1.107); alkylglycerol kinase (EC 2.7.1.93). Genes: Dgkq (CASCAS_R01565, A0A7K8NQ83)
  a 1,2-diacyl-sn-glycerol + ATP = a 1,2-diacyl-sn-glycero-3-phosphate + ADP + H(+) [RHEA:10272]
  1,2-di-(9Z-octadecenoyl)-sn-glycerol + ATP = 1,2-di-(9Z-octadecenoyl)-sn-glycero-3-phosphate + ADP + H(+) [RHEA:40327]
  1-octadecanoyl-2-(5Z,8Z,11Z,14Z-eicosatetraenoyl)-sn-glycerol + ATP = 1-octadecanoyl-2-(5Z,8Z,11Z,14Z-eicosatetraenoyl)-sn-glycero-3-phosphate + ADP + H(+) [RHEA:40323]
  1-O-hexadecyl-sn-glycerol + ATP = 1-O-hexadecyl-sn-glycero-3-phosphate + ADP + H(+) [RHEA:41672]
  1-O-hexadecyl-2-acetyl-sn-glycerol + ATP = 1-O-hexadecyl-2-acetyl-sn-glycero-3-phosphate + ADP + H(+) [RHEA:41676]
  1-O-alkyl-2-acyl-sn-glycerol + ATP = 1-O-alkyl-2-acyl-sn-glycero-3-phosphate + ADP + H(+) [RHEA:44072]
  a 1-O-alkyl-sn-glycerol + ATP = a 1-O-alkyl-sn-glycero-3-phosphate + ADP + H(+) [RHEA:16937]
Member: diacylglycerol kinase (ATP) (EC 2.7.1.107); alkylglycerol kinase (EC 2.7.1.93). Genes: Dgkz (CASCAS_R02852, A0A7K8NT56)
  a 1,2-diacyl-sn-glycerol + ATP = a 1,2-diacyl-sn-glycero-3-phosphate + ADP + H(+) [RHEA:10272]
  1,2-di-(9Z-octadecenoyl)-sn-glycerol + ATP = 1,2-di-(9Z-octadecenoyl)-sn-glycero-3-phosphate + ADP + H(+) [RHEA:40327]
  1-octadecanoyl-2-(5Z,8Z,11Z,14Z-eicosatetraenoyl)-sn-glycerol + ATP = 1-octadecanoyl-2-(5Z,8Z,11Z,14Z-eicosatetraenoyl)-sn-glycero-3-phosphate + ADP + H(+) [RHEA:40323]
  1,2-didecanoyl-sn-glycerol + ATP = 1,2-didecanoyl-sn-glycero-3-phosphate + ADP + H(+) [RHEA:43428]
  1-O-alkyl-2-acyl-sn-glycerol + ATP = 1-O-alkyl-2-acyl-sn-glycero-3-phosphate + ADP + H(+) [RHEA:44072]
  a 1-O-alkyl-sn-glycerol + ATP = a 1-O-alkyl-sn-glycero-3-phosphate + ADP + H(+) [RHEA:16937]
  1-O-hexadecyl-2-acetyl-sn-glycerol + ATP = 1-O-hexadecyl-2-acetyl-sn-glycero-3-phosphate + ADP + H(+) [RHEA:41676]
  1-O-hexadecyl-sn-glycerol + ATP = 1-O-hexadecyl-sn-glycero-3-phosphate + ADP + H(+) [RHEA:41672]
  1-O-hexadecyl-2-(5Z,8Z,11Z,14Z-eicosatetraenoyl)-sn-glycerol + ATP = 1-O-hexadecyl-2-(5Z,8Z,11Z,14Z-eicosatetraenoyl)-sn-glycero-3-phosphate + ADP + H(+) [RHEA:40403]
  1-hexadecanoyl-2-(9Z-octadecenoyl)-sn-glycerol + ATP = 1-hexadecanoyl-2-(9Z-octadecenoyl)-sn-glycero-3-phosphate + ADP + H(+) [RHEA:43416]
  1-O-hexadecyl-2-(9Z-octadecenoyl)-sn-glycerol + ATP = 1-O-hexadecyl-2-(9Z-octadecenoyl)-sn-glycero-3-phosphate + ADP + H(+) [RHEA:40407]
  1-hexadecanoyl-2-(5Z,8Z,11Z,14Z-eicosatetraenoyl)-sn-glycerol + ATP = 1-hexadecanoyl-2-(5Z,8Z,11Z,14Z-eicosatetraenoyl)-sn-glycero-3-phosphate + ADP + H(+) [RHEA:40335]
  1-eicosanoyl-2-(5Z,8Z,11Z,14Z)-eicosatetraenoyl-sn-glycerol + ATP = 1-eicosanoyl-2-(5Z,8Z,11Z,14Z)-eicosatetraenoyl-sn-glycero-3-phosphate + ADP + H(+) [RHEA:40331]
  1,2-di-(5Z,8Z,11Z,14Z)-eicosatetraenoyl-sn-glycerol + ATP = 1,2-di-(5Z,8Z,11Z,14Z)-eicosatetraenoyl-sn-glycero-3-phosphate + ADP + H(+) [RHEA:40351]
  1-octadecanoyl-2-(9Z-octadecenoyl)-sn-glycerol + ATP = 1-octadecanoyl-2-(9Z-octadecenoyl)-sn-glycero-3-phosphate + ADP + H(+) [RHEA:43424]
  1-octadecanoyl-2-(4Z,7Z,10Z,13Z,16Z,19Z-docosahexaenoyl)-sn-glycerol + ATP = 1-octadecanoyl-2-(4Z,7Z,10Z,13Z,16Z,19Z-docosahexaenoyl)-sn-glycero-3-phosphate + ADP + H(+) [RHEA:40359]
  1,2-ditetradecanoyl-sn-glycerol + ATP = 1,2-ditetradecanoyl-sn-glycero-3-phosphate + ADP + H(+) [RHEA:43444]
  1-(9Z-octadecenoyl)-2-hexadecanoyl-sn-glycerol + ATP = 1-(9Z)-octadecenoyl-2-hexadecanoyl-sn-glycero-3-phosphate + ADP + H(+) [RHEA:43420]
Member: retinol O-fatty-acyltransferase (EC 2.3.1.76); diacylglycerol O-acyltransferase (EC 2.3.1.20). Genes: Dgat1 (CASCAS_R14689, A0A7K8NYQ6)
  1,2-di-(9Z-octadecenoyl)-glycerol + (9Z)-octadecenoate + H(+) = 1,2,3-tri-(9Z-octadecenoyl)-glycerol + H2O [RHEA:38379]
  2,3-di-(9Z)-octadecenoyl-sn-glycerol + (9Z)-octadecenoyl-CoA = 1,2,3-tri-(9Z-octadecenoyl)-glycerol + CoA [RHEA:38439]
  hexadecane-1,2-diol + 2 hexadecanoyl-CoA = 1,2-O,O-dihexadecanoyl-1,2-hexadecanediol + 2 CoA [RHEA:38211]
  hexadecane-1,2-diol + hexadecanoyl-CoA = 2-hydroxyhexadecyl hexadecanoate + CoA [RHEA:38171]
  13-cis-retinol + hexadecanoyl-CoA = 13-cis-retinyl hexadecanoate + CoA [RHEA:55296]
  1,3-di-(9Z-octadecenoyl)-glycerol + (9Z)-octadecenoyl-CoA = 1,2,3-tri-(9Z-octadecenoyl)-glycerol + CoA [RHEA:38435]
  1-octadecanoyl-2-(5Z,8Z,11Z,14Z-eicosatetraenoyl)-sn-glycerol + (9Z)-octadecenoyl-CoA = 1-octadecanoyl-2-(5Z,8Z,11Z,14Z)-eicosatetraenoyl-3-(9Z)-octadecenoyl-sn-glycerol + CoA [RHEA:38307]
  all-trans-retinol + an acyl-CoA = an all-trans-retinyl ester + CoA [RHEA:11488]
  1-O-(9Z-octadecyl)-3-(9Z-octadecenoyl)-glycerol + (9Z)-octadecenoyl-CoA = 1-O-(9Z-octadecenyl)-2,3-di-(9Z-octadecenoyl)glycerol + CoA [RHEA:55344]
  1,2-di-(9Z-octadecenoyl)-sn-glycerol + (9Z)-octadecenoyl-CoA = 1,2,3-tri-(9Z-octadecenoyl)-glycerol + CoA [RHEA:38219]
  an acyl-CoA + a 1,2-diacyl-sn-glycerol = a triacyl-sn-glycerol + CoA [RHEA:10868]
  hexadecan-1-ol + hexadecanoyl-CoA = hexadecyl hexadecanoate + CoA [RHEA:38167]
  2-(9Z-octadecenoyl)-glycerol + (9Z)-octadecenoyl-CoA = 1,2-di-(9Z-octadecenoyl)-sn-glycerol + CoA [RHEA:37911]
  1-(9Z-octadecenoyl)-glycerol + (9Z)-octadecenoyl-CoA = 1,2-di-(9Z-octadecenoyl)-glycerol + CoA [RHEA:37915]
  1-O-(9Z-octadecenyl)-glycerol + (9Z)-octadecenoyl-CoA = 1-O-(9Z-octadecyl)-3-(9Z-octadecenoyl)-glycerol + CoA [RHEA:55340]
  2-(9Z-octadecenoyl)-glycerol + hexadecanoyl-CoA = 1-hexadecanoyl-2-(9Z-octadecenoyl)-sn-glycerol + CoA [RHEA:38071]
  1,2-di-(9Z-octadecenoyl)-sn-glycerol + hexadecanoyl-CoA = 1,2-di-(9Z)-octadecenoyl-3-hexadecanoyl-sn-glycerol + CoA [RHEA:38163]
  all-trans-retinol + hexadecanoyl-CoA = all-trans-retinyl hexadecanoate + CoA [RHEA:38175]
Member: diacylglycerol kinase (ATP) (EC 2.7.1.107). Genes: Dgkd_0 (CASCAS_R11782, A0A7K8N225), Dgke (CASCAS_R07599, A0A7K8N5Z2), Dgkd_1 (CASCAS_R01359, A0A7K8NNT6)
  1,2-di-(9Z-octadecenoyl)-sn-glycerol + ATP = 1,2-di-(9Z-octadecenoyl)-sn-glycero-3-phosphate + ADP + H(+) [RHEA:40327]
  a 1,2-diacyl-sn-glycerol + ATP = a 1,2-diacyl-sn-glycero-3-phosphate + ADP + H(+) [RHEA:10272]
Member: diacylglycerol kinase (ATP) (EC 2.7.1.107); ceramide kinase (EC 2.7.1.138); acylglycerol kinase (EC 2.7.1.94). Genes: Agk (CASCAS_R13104, A0A7K8MYJ7)
  1,2-di-(9Z-octadecenoyl)-sn-glycerol + ATP = 1,2-di-(9Z-octadecenoyl)-sn-glycero-3-phosphate + ADP + H(+) [RHEA:40327]
  a 1,2-diacyl-sn-glycerol + ATP = a 1,2-diacyl-sn-glycero-3-phosphate + ADP + H(+) [RHEA:10272]
  an N-acylsphing-4-enine + ATP = an N-acylsphing-4-enine 1-phosphate + ADP + H(+) [RHEA:17929]
  1-(9Z-octadecenoyl)-sn-glycerol + ATP = 1-(9Z-octadecenoyl)-sn-glycero-3-phosphate + ADP + H(+) [RHEA:41079]
  a 1-acyl-sn-glycerol + ATP = a 1-acyl-sn-glycero-3-phosphate + ADP + H(+) [RHEA:33747]
  1-(5Z,8Z,11Z,14Z-eicosatetraenoyl)-sn-glycerol + ATP = 1-(5Z,8Z,11Z,14Z-eicosatetraenoyl)-sn-glycero-3-phosphate + ADP + H(+) [RHEA:43328]
  a monoacylglycerol + ATP = a monoacyl-sn-glycero-3-phosphate + ADP + H(+) [RHEA:19293]
  a 2-acylglycerol + ATP = a 2-acyl-sn-glycerol 3-phosphate + ADP + H(+) [RHEA:39847]
  1-hexadecanoyl-sn-glycerol + ATP = 1-hexadecanoyl-sn-glycero-3-phosphate + ADP + H(+) [RHEA:43308]
  N-(hexanoyl)sphing-4-enine + ATP = N-hexanoylsphing-4-enine 1-phosphate + ADP + H(+) [RHEA:43312]
  2-(5Z,8Z,11Z,14Z-eicosatetraenoyl)-glycerol + ATP = 2-(5Z,8Z,11Z,14Z-eicosatetraenoyl)-sn-glycero-3-phosphate + ADP + H(+) [RHEA:43316]
Member: diacylglycerol kinase (ATP) (EC 2.7.1.107). Genes: Dgki (CASCAS_R13103, A0A7K8MYS8)
  1,2-di-(9Z-octadecenoyl)-sn-glycerol + ATP = 1,2-di-(9Z-octadecenoyl)-sn-glycero-3-phosphate + ADP + H(+) [RHEA:40327]
  a 1,2-diacyl-sn-glycerol + ATP = a 1,2-diacyl-sn-glycero-3-phosphate + ADP + H(+) [RHEA:10272]
  1-octadecanoyl-2-(5Z,8Z,11Z,14Z-eicosatetraenoyl)-sn-glycerol + ATP = 1-octadecanoyl-2-(5Z,8Z,11Z,14Z-eicosatetraenoyl)-sn-glycero-3-phosphate + ADP + H(+) [RHEA:40323]
Member: diacylglycerol kinase (ATP) (EC 2.7.1.107). Genes: Dgkb_1 (CASCAS_R08481, A0A7K8NS03)
  1,2-di-(9Z-octadecenoyl)-sn-glycerol + ATP = 1,2-di-(9Z-octadecenoyl)-sn-glycero-3-phosphate + ADP + H(+) [RHEA:40327]
  a 1,2-diacyl-sn-glycerol + ATP = a 1,2-diacyl-sn-glycero-3-phosphate + ADP + H(+) [RHEA:10272]
  1-octadecanoyl-2-(5Z,8Z,11Z,14Z-eicosatetraenoyl)-sn-glycerol + ATP = 1-octadecanoyl-2-(5Z,8Z,11Z,14Z-eicosatetraenoyl)-sn-glycero-3-phosphate + ADP + H(+) [RHEA:40323]
  1,2-didecanoyl-sn-glycerol + ATP = 1,2-didecanoyl-sn-glycero-3-phosphate + ADP + H(+) [RHEA:43428]
